1852364.3 (emmamglass/ProbioticsAndWomensHealth): Xylene degradation
Organism: Enterococcus timonensis
3 reactions and 2 genes.
The model file names no subsystems; reactions are grouped by the subsystem or pathway that their identifiers have in BiGG, VMH, KEGG or MetaCyc, so a group may be only a fragment of its pathway.
Gene identifiers with a prefix, such as egv:EGCR1_08680, appear to be sequence matches in KEGG and can belong to other species.

1. 4-Methylcatechol:oxygen 2,3-oxidoreductase(decyclizing) (rxn03607_c), EC 1.13.11.2
   4-Methylcatechol + O2 => 2-Hydroxy-5-methyl-cis,cis-muconic semialdehyde + H+  (cytosol)
   Genes: egv:EGCR1_08680

2. 2-Hydroxy-5-methyl-cis,cis-muconic-semialdehyde formylhydrolase (rxn04096_c), EC 3.7.1.9
   H2O + 2-Hydroxy-5-methyl-cis,cis-muconic semialdehyde => 2-Hydroxy-cis-hex-2,4-dienoate + Formate + H+  (cytosol)
   Genes: rrz:CS378_10945

3. 3-Methylcatechol:oxygen 2,3-oxidoreductase(decyclizing) (rxn02861_c), EC 1.13.11.2
   3-Methylcatechol + O2 => 2-Hydroxy-6-oxo-hept-2,4-dienoate + H+  (cytosol)
   Genes: egv:EGCR1_08680

Genes: egv:EGCR1_08680, rrz:CS378_10945